EMBL GEMs Meiothermus ruber DSM 1279: Purine metabolism
Organism: Meiothermus ruber DSM 1279
3 reactions and 3 genes.
The model file names no subsystems; reactions are grouped by the subsystem or pathway that their identifiers have in BiGG, VMH, KEGG or MetaCyc, so a group may be only a fragment of its pathway.

1. Deoxyadenosine kinase (DADNK), EC 2.7.1.76
   ATP + Deoxyadenosine -> ADP + DAMP + H+  (cytosol)
   Genes: WP_013014832.1

2. Deoxyguanosine kinase (DGNSK), EC 2.7.1.113, 2.7.1.145, 2.7.1.74
   ATP + Deoxyguanosine -> ADP + DGMP + H+  (cytosol)
   Genes: WP_013014831.1

3. Nucleoside diphosphate kinase  ATPIDP (NDPK9), EC 2.7.4.6
   ATP + IDP -> ADP + ITP  (cytosol)
   Genes: WP_013015228.1